Monobactam biosynthesis - Sellimonas catena
KEGG pathway scaz00261
Organism: Sellimonas catena (Prokaryotes > Bacteria > Clostridia > Sellimonas)
Derived from the reference map by orthology, which does not show that the pathway is active here.
Only part of this genome's gene assignments is listed here.
Class: Metabolism > Biosynthesis of other secondary metabolites

[Reactions]
* (2S,4S)-4-Hydroxy-2,3,4,5-tetrahydrodipicolinate => 2,3,4,5-Tetrahydrodipicolinate. 2,3,4,5-Tetrahydrodipicolinate + NAD+ + H2O <=> (2S,4S)-4-Hydroxy-2,3,4,5-tetrahydrodipicolinate + NADH + H+ (R04198, EC 1.17.1.8). Catalysed by 4-hydroxy-tetrahydrodipicolinate reductase: dapB (ACI3DN_18835).
* (2S,4S)-4-Hydroxy-2,3,4,5-tetrahydrodipicolinate => 2,3,4,5-Tetrahydrodipicolinate. 2,3,4,5-Tetrahydrodipicolinate + NADP+ + H2O <=> (2S,4S)-4-Hydroxy-2,3,4,5-tetrahydrodipicolinate + NADPH + H+ (R04199, EC 1.17.1.8). Catalysed by 4-hydroxy-tetrahydrodipicolinate reductase: dapB.

[Other genes on the map]
* asd (ACI3DN_17520): aspartate-semialdehyde dehydrogenase [K00133; EC 1.2.1.11]
